Removal of superoxide radicals

Organism: Solanum tuberosum
Source: Plant Reactome R-STU-1119403

Inferred computationally, by protein orthology, from the curated rice pathway; names of forms and residue numbers follow that pathway's proteins.

Parent pathway: Reactive oxygen species (ROS) homeostasis

Steps, following the curated links (steps without a link are placed after those that make their inputs):

(1) Superoxide dismutase cytosol
Inputs: H+ + O2.-
Outputs: O2 + H2O2
Compartment: cytosol
Catalyst: PGSC0003DMG400010660, superoxide dismutase copper chaperone activity
Where:
  O2.- = superoxide
Follows, from another pathway: RBOHs generate superoxide from oxygen in plasma membrane (in Generation of superoxide radicals)
Leads to: step 2

(2) Catalase cytosol
Inputs: 2 H2O2
Outputs: H2O + O2
Compartment: cytosol
Catalyst: LOC102578720

(3) Superoxide dismutase mt
Inputs: H+ + O2.-
Outputs: O2 + H2O2
Compartment: mitochondrial matrix
Catalyst: LOC102584005 [mitochondrion]
Follows, from another pathway: RBOHs generate superoxide from oxygen during respiration in the mitochondria (in Generation of superoxide radicals)

(4) Superoxide dismutase plastid
Inputs: 2 H+ [plastid stroma] + O2.- [plastid stroma]
Outputs: H2O2 [plastid stroma] + O2 [plastid]
Catalyst: SOD/SODCC [plastid], superoxide dismutase activity (EC 1.15.1.1)
Where:
  SOD/SODCC = any of LOC102589895, LOC102605869, Homologues of superoxide dismutase
  Homologues of superoxide dismutase = any of LOC102588174, PGSC0003DMG400005247
Follows, from another pathway: RBOH generate superoxide from oxygen in plastid (in Generation of superoxide radicals)
Leads on, in another pathway, to: Removal of superoxide radicals

(5) peroxidase (oxidase) activity in extracellular matrix
Inputs: H2O2 + 2 phenolic donor
Outputs: 2 phenoxyl radical of a phenolic donor + 2 H2O
Compartment: extracellular region
Catalyst: OsPRX95 (LOC102581939), peroxidase activity (EC 1.11.1.7)
Where:
  phenoxyl radical of a phenolic donor = phenolic radical donor
Follows, from another pathway: peroxidase (ROS generating) activity in extracellular matrix (in Generation of superoxide radicals)

Members (8): LOC102578720, LOC102581939, LOC102584005, LOC102588174, LOC102589895, LOC102605869, PGSC0003DMG400005247, PGSC0003DMG400010660